N(7)-methylguanine-tRNA biosynthesis in Mycobacterium nonchromogenicum

Class: tRNA modification. Proteins placed by automatic annotation (unreviewed entries).

Member: tRNA (guanine(46)-N(7))-methyltransferase (EC 2.1.1.33). Genes: trmB (AWC18_13320, A0A1X1Z9F5)
  guanosine(46) in tRNA + S-adenosyl-L-methionine = N(7)-methylguanosine(46) in tRNA + S-adenosyl-L-homocysteine [RHEA:42708]
